L-cysteine biosynthesis in Janibacter melonis

Class: Amino-acid biosynthesis. Proteins placed by automatic annotation (unreviewed entries).

Sub-pathway: L-cysteine from L-homocysteine and L-serine
Step 1 of 2: cystathionine beta-synthase (EC 4.2.1.22). Genes: AWH69_06195 (A0A176QD84)
  L-homocysteine + L-serine = L,L-cystathionine + H2O [RHEA:10112]
